# Protein homeostasis > proteolysis > metallopeptidase activities > aminopeptidase activities > M20-class IAA-amino acid hydrolase

Organism: Asparagus officinalis
Source: MapMan bin assignment (PLAZA 5.0)

Genes assigned to this bin (6):
- evm.TU.AsparagusV1_04.722.V1.1
- evm.TU.AsparagusV1_04.793.V1.1
- evm.TU.AsparagusV1_04.851.V1.1
- evm.TU.AsparagusV1_05.2053.V1.1
- evm.TU.AsparagusV1_05.2293.V1.1
- evm.TU.AsparagusV1_Unassigned.485.V1.1

Identifier: 19.4.5.6.6
Parent bin: Protein homeostasis > proteolysis > metallopeptidase activities > aminopeptidase activities
